Organism: Paraprevotella clara YIT 11840. Proteins placed by automatic annotation (unreviewed entries).

Member: thymidylate synthase (EC 2.1.1.45). Genes: thyA (HMPREF9441_01139, G5SNX7)
  dUMP + (6R)-5,10-methylene-5,6,7,8-tetrahydrofolate = 7,8-dihydrofolate + dTMP [RHEA:12104]

Pathway: dTTP biosynthesis (pyrimidine metabolism) in Paraprevotella clara YIT 11840.
